# Caffeine Metabolism (SMP0087288, PW088307)

Organism: Rattus norvegicus
Category: Metabolite Pathway / Metabolic
Propagated by homology from SMP0000028

## Summary
Caffeine is obtained from diet including coffee and other beverages and is absorbed in the stomach and small intestine. In the liver, the cytochrome P450 oxidase enzyme system and specifically CYP1A2 metabolizes caffeine into paraxanthine to increase lipolysis and increase free fatty acids and glycerol levels in the blood, theobromine to dilate blood vessels and increase urine volume and theophylline which relaxes bronchi smooth muscles. In the lysosome, these metabolites undergo further metabolism into methyluric acids before being excreted in the urine. There is genetic variability in the metabolism of caffeine due to the polymorphism of CYP1A2. This variability can affect the pharmacokinetic and pharmacodynamic properties of caffeine and may affect an individual's consumption.

## Reactions
1. Water + Oxygen + Caffeine => Hydrogen peroxide + 1,3,7-Trimethyluric acid; catalyst: Cytochrome P450 1A2 (Cyp1a2), Cytochrome P450 3A9 (Cyp3a9), Cytochrome P450 2E1 (Cyp2e1), Cytochrome P450 2C11 (Cyp2c11); EC 1.14.14.1; in Endoplasmic Reticulum Membrane
2. Caffeine + Oxygen + NADH => Water + NAD + Theophylline + Formaldehyde; catalyst: Cytochrome P450 1A2 (Cyp1a2), Cytochrome P450 2C11 (Cyp2c11), Cytochrome P450 2E1 (Cyp2e1), Cytochrome P450 3A9 (Cyp3a9); EC 1.14.14.1; in Endoplasmic Reticulum
3. Theophylline + Oxygen + NADH => 1-Methylxanthine + Water + NAD + Formaldehyde; catalyst: Cytochrome P450 1A2 (Cyp1a2); EC 1.14.14.1; in Endoplasmic Reticulum
4. Water + 1-Methylxanthine + Oxygen => 1-Methyluric acid + Hydrogen peroxide; catalyst: Xanthine dehydrogenase/oxidase (Xdh); in Lysosome
5. NADH + Oxygen + Caffeine => Theobromine + Water + Formaldehyde + NAD; catalyst: Cytochrome P450 1A2 (Cyp1a2), Cytochrome P450 2E1 (Cyp2e1); EC 1.14.14.1; in Endoplasmic Reticulum Membrane
6. Theobromine + Water + Oxygen => Hydrogen peroxide + 3,7-Dimethyluric acid; catalyst: Xanthine dehydrogenase/oxidase (Xdh); in Lysosomal Lumen
7. NADH + Oxygen + Caffeine => Water + Formaldehyde + NAD + Paraxanthine; catalyst: Cytochrome P450 1A2 (Cyp1a2); EC 1.14.14.1; in Endoplasmic Reticulum Membrane
8. Water + Oxygen + Paraxanthine => Hydrogen peroxide + 1,7-Dimethyluric acid; catalyst: Cytochrome P450 1A2 (Cyp1a2), Cytochrome P450 2A3 (Cyp2a3); EC 1.14.14.1; in Endoplasmic Reticulum Membrane
9. Paraxanthine + Oxygen + NADH => 7-Methylxanthine + Water + NAD + Formaldehyde; catalyst: Cytochrome P450 1A2 (Cyp1a2); EC 1.14.14.1; in Endoplasmic Reticulum
10. Water + 7-Methylxanthine + Oxygen => Hydrogen peroxide + 7-Methyluric acid; catalyst: Xanthine dehydrogenase/oxidase (Xdh); in Lysosome
11. Acetyl-CoA + Paraxanthine => Coenzyme A + 5-Acetylamino-6-formylamino-3-methyluracil; EC 2.3.1.5; in Cytosol
12. 5-Acetylamino-6-formylamino-3-methyluracil => 5-Acetylamino-6-amino-3-methyluracil; spontaneous; in Cytoplasm

## Proteins
Cytochrome P450 1A2 (Cyp1a2, Q64588); Cytochrome P450 2E1 (Cyp2e1, P05182); Cytochrome P450 2C11 (Cyp2c11, Q64554); Cytochrome P450 3A9 (Cyp3a9, Q64631); Cytochrome P450 2A3 (Cyp2a3, P20812); Xanthine dehydrogenase/oxidase (Xdh, Q63157)

## Metabolites
1,3,7-Trimethyluric acid; 1,7-Dimethyluric acid; 1-Methyluric acid; 1-Methylxanthine; 3,7-Dimethyluric acid; 5-Acetylamino-6-amino-3-methyluracil; 5-Acetylamino-6-formylamino-3-methyluracil; 7-Methyluric acid; 7-Methylxanthine; Acetyl-CoA; Caffeine; Coenzyme A; Formaldehyde; Hydrogen peroxide; NAD; NADH; Oxygen; Paraxanthine; Theobromine; Theophylline; Water

## References
PMID 6584898, PMID 2985574, PMID 1793487, PMID 3782137, PMID 2832413, PMID 15489334, PMID 8990268, PMID 8660328, PMID 3805049, PMID 2894840, PMID 2455430